A KEGG organism pathway
Organism: Anaerostipes hadrus (Prokaryotes > Bacteria > Clostridia > Anaerostipes)
Derived from the reference map by orthology, which does not show that the pathway is active here.

Reactions:
Indole-3-acetaldehyde => Indole-3-acetate. Indole-3-acetaldehyde + NAD+ + H2O <=> Indole-3-acetate + NADH + H+ (R02678, EC 1.2.1.3). Catalysed by aldehyde dehydrogenase (NAD+): CL2_13720.
Acetoacetyl-CoA => Acetyl-CoA. 2 Acetyl-CoA <=> CoA + Acetoacetyl-CoA (R00238, EC 2.3.1.9). Catalysed by acetyl-CoA C-acetyltransferase: CL2_10520.
5-Hydroxyindoleacetaldehyde => 5-Hydroxyindoleacetate. 5-Hydroxyindoleacetaldehyde + NAD+ + H2O <=> 5-Hydroxyindoleacetate + H+ + NADH (R04903, EC 1.2.1.3). Catalysed by aldehyde dehydrogenase (NAD+): CL2_13720.

Compounds on the reference map, across all species:
Acetyl-CoA; L-Tryptophan; Anthranilate; 2-Oxoadipate; L-Kynurenine; Indolepyruvate; Acetoacetyl-CoA; Tryptamine; Indole; Glutaryl-CoA; 3-Hydroxyanthranilate; Indole-3-acetaldehyde; 5-Hydroxy-L-tryptophan; Serotonin; Crotonoyl-CoA; Indole-3-acetate; Indole-3-ethanol; N-Acetylserotonin; 7,8-Dihydroxykynurenate; (S)-3-Hydroxybutanoyl-CoA; 7,8-Dihydro-7,8-dihydroxykynurenate; 4-(2-Aminophenyl)-2,4-dioxobutanoate; Melatonin; 4-Hydroxy-2-quinolinecarboxylic acid; 2-Aminophenol; 2-Aminophenoxazin-3-one; N-Acetylisatin; 2-Aminomuconate; N-Acetylindoxyl; Xanthurenic acid; (Indol-3-yl)acetamide; L-Formylkynurenine; 2,3-Dihydroxyindole; Indole-3-acetaldehyde oxime; 3-Indoleacetonitrile; 3-Hydroxy-L-kynurenine; (Indol-3-yl)glycolaldehyde; gamma-Oxalocrotonate; 2-Formylaminobenzaldehyde; Quinolinate; 2-Aminomuconate semialdehyde; 2-Amino-3-carboxymuconate semialdehyde; 5-Hydroxyindoleacetaldehyde; 5-Hydroxyindoleacetate; 3-Hydroxykynurenamine; 4,8-Dihydroxyquinoline; 5-Hydroxykynurenamine; 4,6-Dihydroxyquinoline; Cinnavalininate; 5-(3'-Carboxy-3'-oxopropenyl)-4,6-dihydroxypicolinate; Formyl-N-acetyl-5-methoxykynurenamine; 6-Hydroxymelatonin; 3-Methylindolepyruvate; 4-(2-Amino-3-hydroxyphenyl)-2,4-dioxobutanoate; 5-Hydroxyindolepyruvate; Formyl-5-hydroxykynurenamine; 5-Hydroxy-N-formylkynurenine; 5-Hydroxykynurenine; 4-(2-Amino-5-hydroxyphenyl)-2,4-dioxobutanoate; Formylanthranilate; 5-(2'-Formylethyl)-4,6-dihydroxypicolinate; 5-(2'-Carboxyethyl)-4,6-dihydroxypicolinate; 5-(3'-Carboxy-3'-oxopropyl)-4,6-dihydroxypicolinate; Indoxyl; 5-Methoxytryptamine; 5-Methoxyindoleacetate; 6-Hydroxykynurenate; 8-Methoxykynurenate; 3-Methoxyanthranilate; 5-Hydroxyindoleacetylglycine; 3-Methyldioxyindole; 2-Formaminobenzoylacetate; Glucobrassicin; N-Methylserotonin; N-Methyltryptamine; Skatole; Picolinic acid; Indolylmethylthiohydroximate; Indolylmethyl-desulfoglucosinolate; S-(Indolylmethylthiohydroximoyl)-L-cysteine; N-Hydroxyl-tryptamine; (R)-(Indol-3-yl)lactate; 2-Oxoindole-3-acetate; Didemethylasterriquinone D

This pathway is Tryptophan metabolism - Anaerostipes hadrus.
KEGG pathway bprl00380
Class: Metabolism > Amino acid metabolism

Related pathways:
Glycolysis / Gluconeogenesis; Benzoate degradation; Phenylalanine, tyrosine and tryptophan biosynthesis; Aminobenzoate degradation; Nicotinate and nicotinamide metabolism
